Malonyl-CoA biosynthesis in Sneathiella chungangensis

Class: Lipid metabolism. Proteins placed by automatic annotation (unreviewed entries).

Sub-pathway: malonyl-CoA from acetyl-CoA
Step 1 of 1: biotin carboxylase (EC 6.3.4.14). Genes: accC (GQF03_00715, A0A845M8L7)
  N(6)-biotinyl-L-lysyl-[protein] + hydrogencarbonate + ATP = N(6)-carboxybiotinyl-L-lysyl-[protein] + ADP + phosphate + H(+) [RHEA:13501]
Step 1 of 1: acetyl-CoA carboxytransferase (EC 2.1.3.15). Genes: accA (GQF03_14445, A0A845MIP9), accD (GQF03_17325, A0A845MJT1)
  N(6)-carboxybiotinyl-L-lysyl-[protein] + acetyl-CoA = N(6)-biotinyl-L-lysyl-[protein] + malonyl-CoA [RHEA:54728]

Not placed at a step:
Other members. Genes: GQF03_10325 (A0A845MHJ3)
